Organism: Vibrio caribbeanicus ATCC BAA-2122. Proteins placed by automatic annotation (unreviewed entries).

Sub-pathway: L-glutamate and succinate from L-arginine
Step 4 of 5: succinylglutamate-semialdehyde dehydrogenase (EC 1.2.1.71). Genes: astD (VIBC2010_19450, E3BP53)
  N-succinyl-L-glutamate 5-semialdehyde + NAD(+) + H2O = N-succinyl-L-glutamate + NADH + 2 H(+) [RHEA:10812]
Step 5 of 5: succinylglutamate desuccinylase (EC 3.5.1.96). Genes: astE (VIBC2010_14899, E3BNB4)
  N-succinyl-L-glutamate + H2O = L-glutamate + succinate [RHEA:15169]

Pathway: L-arginine degradation via AST pathway (amino-acid degradation) in Vibrio caribbeanicus ATCC BAA-2122.
